A KEGG organism pathway
Organism: Alteromonas stellipolaris R10SW13 (Prokaryotes > Bacteria > other Gammaproteobacteria > Alteromonas)
Derived from the reference map by orthology, which does not show that the pathway is active here.

Interactions and regulation (reference wiring, genes placed by orthology)
* D-Glucose is linked to AVL56_07710 [crr] (relation type not given).
* AVL56_07710 [crr] is linked to D-Glucose 6-phosphate (relation type not given).
* Maltose/D-Glucose is linked to AVL56_07710 [crr] (relation type not given).
* AVL56_07710 [crr] is linked to Maltose 6'-phosphate/D-Glucose 6-phosphate (relation type not given).
* AVL56_02875 [ptsP] activates AVL56_03835 [ptsO] by phosphorylation.
* AVL56_03835 [ptsO] activates AVL56_03845 [ptsN] by phosphorylation.
* Arbutin/Salicin/Cellobiose is linked to AVL56_07710 [crr] (relation type not given).
* AVL56_07710 [crr] is linked to Arbutin 6-phosphate/Salicin 6-phosphate/6-Phospho-beta-D-glucosyl-(1,4)-D-glucose (relation type not given).
* Nitrogen is linked to AVL56_03845 [ptsN] (relation type not given).
* alpha,alpha-Trehalose is linked to AVL56_07710 [crr] (relation type not given).
* AVL56_07710 [crr] is linked to alpha,alpha'-Trehalose 6-phosphate (relation type not given).
* N-Acetylmuramate is linked to AVL56_07710 [crr] (relation type not given).
* AVL56_07710 [crr] is linked to N-Acetylmuramic acid 6-phosphate (relation type not given).

Genes
* AVL56_07710: hypothetical protein [K02777; EC 2.7.1.-]
* AVL56_02875: hypothetical protein [K08484; EC 2.7.3.9]
* AVL56_03835: phosphate ABC transporter permease [K08485]
* AVL56_03845: PTS fructose transporter subunit IIA [K02806; EC 2.7.1.-]

Name of this pathway: Phosphotransferase system (PTS) - Alteromonas stellipolaris R10SW13
KEGG pathway aaw02060
Class: Environmental Information Processing > Membrane transport

The phosphoenolpyruvate (PEP)-dependent phosphotransferase system (PTS) is a major mechanism used by bacteria for uptake of carbohydrates, particularly hexoses, hexitols, and disaccharides, where the source of energy is from PEP. The PTS consists of two general components, enzyme I (EI) and histidine phosphocarrier protein (HPr), and of membrane-bound sugar specific permeases (enzymes II). Each enzyme II (EII) complex consists of one or two hydrophobic integral membrane domains (domains C and D) and two hydrophilic domains (domains A and B). EII complexes may exist as distinct proteins or as a single multidomain protein. The PTS catalyzes the uptake of carbohydrates and their conversion into their respective phosphoesters during transport. There are four successive phosphoryl transfers in the PTS. Initial autophosphorylation of EI, using PEP as a substrate, is followed by transfer of the phosphoryl group from EI to HPr. EIIA catalyzes the self-phosphoryl transfer from HPr after which the phosphoryl group is transferred to histidine or cysteine residues of EIIB. The sugar is transported through the membrane-bound EIIC and is phosphorylated by the appropriate sugar-specific EIIB.
